A KEGG organism pathway
Organism: Sorex araneus (European shrew) (Eukaryotes > Animals > Mammals > Eulipotyphla) (part 1 of 2)
Derived from the reference map by orthology, which does not show that the pathway is active here.

Interactions and regulation (reference wiring, genes placed by orthology):
- Protein binds UBC group (UBC, UBA52, RPS27A, 101552443 [RP-S27Ae], 101558944 [RP-S27Ae]).
- PRNP inhibits the complex of PSMA6 group (PSMA6, PSMA2, PSMA4, PSMA8, PSMA7, PSMA5, PSMA1, PSMA3, PSMB6, PSMB7, PSMB3, PSMB2, PSMB5, PSMB1, PSMB4, 101552218 [PSMA3], 101556230 [PSMB7]) + PSMC2 group (PSMC2, PSMC1, PSMC4, PSMC6, PSMC3, PSMC5, PSMD2, PSMD1, PSMD3, PSMD9, PSMD12, PSMD11, PSMD6, PSMD7, PSMD13, PSMD4, PSMD14, PSMD8, ADRM1, 101550826 [PSMC4], 101559116 [PSMC5], 105943520 [PSMD3], 101543824 [PSMD4]).
- SOD1 inhibits the complex of PSMA6 group + PSMC2 group.
- Amyloid beta protein 40/Amyloid beta protein 42 inhibits the complex of PSMA6 group + PSMC2 group.
- HTT inhibits the complex of PSMA6 group + PSMC2 group.
- TARDBP indirectly activates PSMA6 group.
- Amyloid beta protein 40/Amyloid beta protein 42 activates CHRM1/CHRM3/CHRM5 and GRIN1 group (GRIN1, GRIN2A, GRIN2B, GRIN2C, GRIN2D).
- Amyloid beta protein 40/Amyloid beta protein 42 indirectly activates GRM5.
- CHRM1/CHRM3/CHRM5 activates GNAQ.
- GNAQ activates PLCB4 group (PLCB4, PLCB1, PLCB2, PLCB3, PLCG1).
- PLCB4 group activates Diacylglycerol and D-myo-Inositol 1,4,5-trisphosphate.
- Diacylglycerol activates PRKCA/PRKCB/PRKCG.
- PRKCA/PRKCB/PRKCG inhibits TRPC3.
- D-myo-Inositol 1,4,5-trisphosphate activates ITPR1/ITPR2/ITPR3.
- GRM5 activates GNAQ.
- Acetylcholine activates CHRM1/CHRM3/CHRM5.
- SPTBN2 inhibits GRM1 by phosphorylation.
- GRM1 activates GNAQ.
- UBE2L6/101545647 [UBE2L3] binds UBC group.
- PRNP indirectly activates GRIN1 group.
- PSEN1/PSEN2 activates ITPR1/ITPR2/ITPR3 and RYR1/RYR2/RYR3.
- VAPB/101536865 [VAPB] inhibits ATF6.
- ATF6 induces expression of DDIT3, HSPA5 and XBP1.
- UBA1/UBA7 binds UBC group.
- L-Glutamate activates GRM5, GRIN1 group and GRIA1 group (GRIA1, GRIA2, GRIA3, GRIA4).
- PDYN activates GRIN1 group.
- HTT has lost its interaction with DLG4.
- DLG4 activates GRIN1 group.
- PRKN activates PLCB4 group.
- HTT activates ITPR1/ITPR2/ITPR3.
- ATXN2/ATXN2L/ATXN3 activates ITPR1/ITPR2/ITPR3.
- Calcium cation activates CALM2 group (CALM2, CALML5, CALML4, CALML3, CALM1, CALM3, 101543973 [CALM]).
- CALM2 group activates PPP3CA group (PPP3CA, PPP3CB, PPP3CC, PPP3R2, PPP3R1).
- PPP3CA group activates BAD by dephosphorylation.
- BAD indirectly activates 101538879 [CYC] group (101538879 [CYC], 101543860 [CYC], 101549686 [CYC], 101558408 [CYC]).
- 101538879 [CYC] group activates CASP9.
- CASP9 activates CASP3.
- SOD1 inhibits HSPA5.
- HSPA5 inhibits ATF6, ERN1 and EIF2AK3.
- ERN1 activates XBP1 and TRAF2.
- TRAF2 activates MAP3K5 and 105942814 [CASP12].
- MAP3K5 activates MAP2K7.
- MAP2K7 activates MAPK10/MAPK8/MAPK9 by phosphorylation.
- XBP1 induces expression of DDIT3.
- EIF2AK3 activates EIF2S1/101555179 [EIF2S1].
- EIF2S1/101555179 [EIF2S1] activates ATF4.
- ATF4 induces expression of DDIT3.
- Amyloid beta protein 40/Amyloid beta protein 42 activates CACNA1B group (CACNA1B, CACNA1C, CACNA1D, CACNA1F, CACNA1S) and CHRNA7.
- PRNP inhibits CACNA1B group.
- HTT inhibits STX1A.
- STX1A inhibits CACNA1B group.
- PRNP inhibits HSPA5.
- HTT activates MAP3K10.
- MAP3K10 activates MAP2K7 by phosphorylation.
- Rotenone inhibits NDUFV1 group (NDUFV1, NDUFV2, NDUFV3, NDUFA2, NDUFA3, COXFA4, NDUFA5, NDUFA6, NDUFA7, NDUFA8, NDUFA9, NDUFA10, NDUFAB1, NDUFA11, NDUFA12, NDUFA13, NDUFB1, NDUFB2, NDUFB3, NDUFB4, NDUFB5, NDUFB6, NDUFB7, NDUFB8, NDUFB9, NDUFB10, NDUFB11, NDUFS1, NDUFS2, NDUFS3, NDUFS4, NDUFS5, NDUFS6, NDUFS7, NDUFS8, NDUFC1, NDUFC2, 101554385 [NDUFA5], 105943548 [NDUFA6], 101537479 [NDUFB5], 101541168 [NDUFS6]).
- 1-Methyl-4-phenylpyridinium inhibits NDUFV1 group.
- PINK1 inhibits NDUFV1 group.
- FADD activates CASP8.
- CASP8 activates BID.
- BID activates BAX and BAK1.
- TARDBP inhibits NDUFV1 group.
- LRRK2 indirectly activates 101538879 [CYC] group.
- HTT has lost its interaction with the complex of HIP1 + IFT57 + CASP8.
- The complex of HIP1 + IFT57 + CASP8 activates CASP3.
- 105942814 [CASP12] activates CASP3.
- Maneb inhibits 101555430 [UQCRFS1] group (101555430 [UQCRFS1], 101555423 [CYC1], 101548951 [QCR1], 101544373 [QCR2], 101545563 [QCR2], 101545363 [QCR6], 101558821 [QCR7], 101540389 [QCR8], 101553451 [QCR9], 101539972 [QCR10]).
- SOD1 inhibits VDAC1 and TOMM40/TOMM40L.
- SOD1 indirectly activates Superoxide/Hydrogen peroxide.
- Amyloid beta protein 40/Amyloid beta protein 42 inhibits 101537037 [COX4] group (101537037 [COX4], 101546155 [COX4], 101551395 [COX5A], 101540298 [COX5B], 101543393 [COX6A], 101551148 [COX6A], 101543526 [COX6B], 101556738 [COX6B], 101541919 [COX7A], 101551390 [COX7A], 101555790 [COX7A], 101551046 [COX7B]).
- HTT inhibits SDHA group (SDHA, SDHB, SDHC, SDHD) and 101555430 [UQCRFS1] group.
- BCL2 inhibits VDAC1.
- HTRA2 inhibits 101538879 [CYC] group.
- TRAP1 inhibits 101538879 [CYC] group.
- APAF1 activates CASP9.
- PINK1 has lost its interaction with PRKN.
- PRKN has lost its interaction with MFN1/MFN2.
- Amyloid beta protein 40/Amyloid beta protein 42 activates PPID.
- Amyloid beta protein 40/Amyloid beta protein 42 inhibits HSD17B10.
- HSD17B10 activates VDAC1 group (VDAC1, SLC25A4, SLC25A6, SLC25A5, SLC25A31, PPIF, VDAC2, VDAC3).
- VDAC1 group indirectly activates 101538879 [CYC] group.
- PPID activates VDAC1 group.
- PARK7 has lost its interaction with BCL2L1/101542397 [BCL2L1].
- BCL2L1/101542397 [BCL2L1] has lost its interaction with BAX.
- BAX indirectly activates 101538879 [CYC] group.
- PRKN has lost its interaction with BAX.
- TNF activates TNFRSF1A.
- TNFRSF1A activates DAXX.
- DAXX activates MAP3K5.
- MAP3K5 activates MAP2K3 and MAP2K6 by phosphorylation.
- MAP2K3 activates MAPK14 group (MAPK14, MAPK13, MAPK12, MAPK11) by phosphorylation.
- MAP2K6 activates MAPK14 group by phosphorylation.
- OPTN has lost its interaction with MAP1LC3B/MAP1LC3A.
- NEFL inhibits KIF5C group (KIF5C, KIF5B, KIF5A, KLC3, KLC1, KLC4, KLC2).
- The complex of TBK1 + TANK activates SMCR8 by phosphorylation.
- The complex of TBK1 + TANK has lost its interaction with SQSTM1.
- SQSTM1 has lost its interaction with MAP1LC3B/MAP1LC3A.
- RAB1A/101542292 [RAB1A] has lost its interaction with C9orf72.
- C9orf72 has lost its interaction with the complex of ULK1/ULK2 + ATG13 + ATG101.
- The complex of ULK1/ULK2 + ATG13 + ATG101 activates the complex of BECN2/BECN1 + PIK3R4 by phosphorylation.
- AMBRA1 activates BECN2/BECN1 by phosphorylation.
- HTT inhibits BECN2/BECN1.
- ATXN3 has lost its interaction with BECN2/BECN1.
- ALS2 has lost its interaction with RAB5A.
- ALS2 binds RAC1.
- PSEN1 activates GSK3B.
- GSK3B inhibits KIF5C group by phosphorylation.
- NEFM inhibits KIF5C group.
- NEFH inhibits KIF5C group.
- MTOR inhibits ULK1/ULK2.
- ATG101 activates RB1CC1 by phosphorylation.
- The complex of BECN2/BECN1 + PIK3R4 + NRBF2 + PIK3C3 + ATG14 activates 1-Phosphatidyl-1D-myo-inositol 3-phosphate.
- 1-Phosphatidyl-1D-myo-inositol 3-phosphate activates WIPI2/101536838 [WIPI1_2] and ZFYVE1.
- ATG2B/ATG2A binds WIPI2/101536838 [WIPI1_2].
- Calcium cation activates PPP3CA group and CAPN1/CAPN2.
- CAPN1/CAPN2 activates CDK5R1.
- PPP3CA group activates GSK3B.
- GSK3B activates MAPT by phosphorylation.
- MAPT inhibits TUBAL3 group (TUBAL3, TUBA3E, TUBA8, TUBA4A, TUBA1C, TUBA1B, 101548554 [TUBA], 101548571 [TUBA], 101550396 [TUBA], 101552730 [TUBA], 105942847 [TUBA]) and TUBB2B group (TUBB2B, TUBB6, TUBB1, TUBB3, TUBB4A, TUBB4B, 101541131 [TUBB], 101551364 [TUBB]).
- CALM2 group activates CAMK2G group (CAMK2G, CAMK2A, CAMK2B, CAMK2D).
- CAMK2G group activates MAPT by phosphorylation.
- CDK5R1 activates MAPT by phosphorylation.
- PRNP activates GSK3B and CSNK2A1 group (CSNK2A1, CSNK2A2, CSNK2B, 101542574 [CSNK2A], 101547226 [CSNK2A], 101548825 [CSNK2A], 101555436 [CSNK2A], 101556224 [CSNK2A], 101556498 [CSNK2A], 101556699 [CSNK2A], 101556764 [CSNK2A], 101557030 [CSNK2A]).
- CSNK2A1 group inhibits KIF5C group by phosphorylation.
- HTT activates MAPK10/MAPK8/MAPK9.
- MAPK10/MAPK8/MAPK9 inhibits KIF5C group by phosphorylation.
- FZD7 group (FZD7, FZD1, FZD2, FZD3, FZD4, FZD5, FZD6, FZD9, FZD10) activates DVL1/DVL2/DVL3.
- DVL1/DVL2/DVL3 inhibits GSK3B.
- GSK3B inhibits CTNNB1 by phosphorylation.
- CDK5 activates MAPT by phosphorylation.
- SOD1 inhibits DNAH7 group (DNAH7, DNAH10, DNAH17, DNAH2, DNAH14, DNAH11, DNAH6, DNAH12, DNAH3, DNAH8, DNAH9, DNAH1, DNAH5, DNALI1, DNAI1, DNAI2, DNAL1, DNAL4).
- Amyloid beta protein 40/Amyloid beta protein 42 activates AGER.
- Amyloid beta protein 40/Amyloid beta protein 42 indirectly activates DKK4/DKK1/DKK2.
- DKK4/DKK1/DKK2 inhibits WNT1 group (WNT1, WNT2B, WNT2, WNT3, WNT3A, WNT4, WNT5A, WNT5B, WNT6, WNT7B, WNT7A, WNT8B, WNT8A, WNT9A, WNT9B, WNT10A, WNT10B, WNT11, WNT16).
- WNT1 group activates the complex of LRP6/LRP5 + FZD7 group.
- AGER activates HRAS/KRAS/NRAS and CYBB/NOX4.
- CYBB/NOX4 activates Superoxide.
- Superoxide activates RELA/NFKB1.
- RELA/NFKB1 induces expression of NOS2, PTGS2, TNF, IL6, IL1A/IL1B and CSF1.
- HRAS/KRAS/NRAS activates ARAF/BRAF/RAF1.
- ARAF/BRAF/RAF1 activates MAP2K1/MAP2K2 by phosphorylation.
- MAP2K1/MAP2K2 activates MAPK1/MAPK3/101541587 [ERK] by phosphorylation.
- [Protein]-N(epsilon)-(carboxymethyl)lysine/[Protein]-N(epsilon)-(carboxyethyl)lysine/[Protein]-pyrraline activates AGER.

Genes:
- WNT2B (101542782): protein Wnt-2b [K00182]
- WNT2 (101551266): protein Wnt-2 [K00182]
- SDHA (101551181): succinate dehydrogenase [ubiquinone] flavoprotein subunit, mitochondrial [K00234; EC 1.3.5.1]
- SDHB (101554907): succinate dehydrogenase [ubiquinone] iron-sulfur subunit, mitochondrial [K00235; EC 1.3.5.1]
- SDHC (101554761): succinate dehydrogenase cytochrome b560 subunit, mitochondrial [K00236]
- SDHD (101538333): succinate dehydrogenase [ubiquinone] cytochrome b small subunit, mitochondrial isoform X1 [K00237]
- WNT3 (101538754): proto-oncogene Wnt-3 [K00312]
- WNT3A (101557532): protein Wnt-3a [K00312]
- WNT4 (101541062): protein Wnt-4 [K00408]
- 101555430: cytochrome b-c1 complex subunit Rieske, mitochondrial [K00411; EC 7.1.1.8]
- 101555423: cytochrome c1, heme protein, mitochondrial [K00413]
- 101548951: cytochrome b-c1 complex subunit 1, mitochondrial [K00414]
- 101544373: LOW QUALITY PROTEIN: cytochrome b-c1 complex subunit 2, mitochondrial-like [K00415]
- 101545563: cytochrome b-c1 complex subunit 2, mitochondrial [K00415]
- 101545363: cytochrome b-c1 complex subunit 6, mitochondrial [K00416]
- 101558821: cytochrome b-c1 complex subunit 7 [K00417]
- 101540389: cytochrome b-c1 complex subunit 8 [K00418]
- 101553451: cytochrome b-c1 complex subunit 9 [K00419]
- 101539972: cytochrome b-c1 complex subunit 10 [K00420]
- GPX3 (101537473): glutathione peroxidase [K00432; EC 1.11.1.9]
- GPX6 (101537693): glutathione peroxidase [K00432; EC 1.11.1.9]
- GPX1 (101544451): glutathione peroxidase [K00432; EC 1.11.1.9]
- GPX8 (101549186): glutathione peroxidase [K00432; EC 1.11.1.9]
- GPX2 (101555739): glutathione peroxidase [K00432; EC 1.11.1.9]
- GPX7 (101558057): glutathione peroxidase [K00432; EC 1.11.1.9]
- WNT5A (101544811): protein Wnt-5a isoform X1 [K00444]
- WNT5B (101545125): protein Wnt-5b [K00444]
- WNT6 (101552930): protein Wnt-6 [K00445]
- WNT7B (101551490): protein Wnt-7b [K00572]
- WNT7A (101557455): protein Wnt-7a [K00572]
- WNT8B (101537855): protein Wnt-8b [K00714]
- WNT8A (101544351): protein Wnt-8a [K00714]
- PIK3C3 (101554294): phosphatidylinositol 3-kinase catalytic subunit type 3 [K00914; EC 2.7.1.137]
- WNT9A (101548323): protein Wnt-9a [K01064]
- WNT9B (101550368): protein Wnt-9b [K01064]
- PLCG1 (101545860): 1-phosphatidylinositol 4,5-bisphosphate phosphodiesterase gamma-1 isoform X2 [K01116; EC 3.1.4.11]
- WNT10A (101540942): protein Wnt-10a [K01357]
- WNT10B (101557372): protein Wnt-10b [K01357]
- CAPN1 (101541032): calpain-1 catalytic subunit [K01367; EC 3.4.22.52]
- WNT11 (101537834): protein Wnt-11 [K01384]
- WNT16 (101549154): protein Wnt-16 [K01558]
- APAF1 (101537432): apoptotic protease-activating factor 1 [K02084]
- APC2 (101536960): adenomatous polyposis coli protein 2 [K02085]
- APC (101550252): adenomatous polyposis coli protein [K02085]
- CDK5 (101557659): cyclin-dependent-like kinase 5 isoform X1 [K02090; EC 2.7.11.22]
- CTNNB1 (101538379): catenin beta-1 [K02105]
- ATP5PB (101553732): ATP synthase F(0) complex subunit B1, mitochondrial [K02127]
- ATP5MC3 (101540173): ATP synthase F(0) complex subunit C3, mitochondrial [K02128]
- 101546618: LOW QUALITY PROTEIN: ATP synthase F(0) complex subunit C2, mitochondrial-like [K02128]
- ATP5MC2 (101547279): ATP synthase F(0) complex subunit C2, mitochondrial [K02128]
- ATP5MC1 (101552989): ATP synthase F(0) complex subunit C1, mitochondrial [K02128]
- ATP5PF (101543863): ATP synthase-coupling factor 6, mitochondrial [K02131]
- 101538160: LOW QUALITY PROTEIN: ATP synthase subunit alpha, mitochondrial-like [K02132]
- ATP5F1A (101539577): ATP synthase subunit alpha, mitochondrial isoform X1 [K02132]
- 101544645: LOW QUALITY PROTEIN: ATP synthase subunit alpha, mitochondrial-like [K02132]
- ATP5F1B (101550289): ATP synthase subunit beta, mitochondrial [K02133; EC 7.1.2.2]
- ATP5F1D (101538919): ATP synthase subunit delta, mitochondrial [K02134]
- ATP5F1C (101554727): ATP synthase subunit gamma, mitochondrial isoform X1 [K02136]
- 101543369: ATP synthase subunit O, mitochondrial-like [K02137]
- ATP5PO (101557303): ATP synthase subunit O, mitochondrial [K02137]
- ATP5PD (101544721): ATP synthase subunit d, mitochondrial isoform X1 [K02138]
- AXIN1 (101552077): axin-1 [K02157]
- BAD (101549930): bcl2-associated agonist of cell death [K02158]
- BAX (101540951): apoptosis regulator BAX isoform X1 [K02159]
- BCL2 (101545820): apoptosis regulator Bcl-2 [K02161]
- DKK4 (101539943): dickkopf 1/2/4 [K02165]
- DKK1 (101552360): dickkopf 1/2/4 [K02165]
- DKK2 (101558344): dickkopf 1/2/4 [K02165]
- CALM2 (101541555): calmodulin [K02183]
- 101543973: calmodulin-like [K02183]
- CALML5 (101545302): calmodulin-like protein 5 [K02183]
- CALML4 (101546941): calmodulin-like protein 4 [K02183]
- CALML3 (101552535): calmodulin-like protein 3 [K02183]
- CALM1 (101554401): calmodulin isoform X1 [K02183]
- CALM3 (101559307): calmodulin [K02183]
- CASP3 (101539340): caspase-3 [K02187; EC 3.4.22.56]
- FZD2 (101545544): frizzled-2 [K02235]
- 101537037: cytochrome c oxidase subunit 4 isoform 2, mitochondrial [K02263]
- 101546155: uncharacterized protein LOC101546155 [K02263]
- 101551395: cytochrome c oxidase subunit 5A, mitochondrial [K02264]
- 101540298: cytochrome c oxidase subunit 5B, mitochondrial [K02265]
- 101543393: cytochrome c oxidase subunit 6A1, mitochondrial [K02266]
- 101551148: cytochrome c oxidase subunit 6A2, mitochondrial [K02266]
- 101543526: cytochrome c oxidase subunit 6B1 [K02267]
- 101556738: cytochrome c oxidase subunit 6B2 [K02267]
- 101541919: cytochrome c oxidase subunit 7A1, mitochondrial [K02270]
- 101551390: cytochrome c oxidase subunit 7A2, mitochondrial [K02270]
- 101555790: LOW QUALITY PROTEIN: uncharacterized protein LOC101555790 [K02270]
- 101551046: cytochrome c oxidase subunit 7B, mitochondrial [K02271]
- DAXX (101539892): death domain-associated protein 6 [K02308]
- FZD3 (101556188): frizzled-3 [K02329]
- DVL1 (101541600): segment polarity protein dishevelled homolog DVL-1 isoform X2 [K02353]
- DVL2 (101544146): segment polarity protein dishevelled homolog DVL-2 [K02353]
- DVL3 (101549958): segment polarity protein dishevelled homolog DVL-3 [K02353]
- FZD4 (101539988): frizzled-4 [K02354]
- FADD (101537769): FAS-associated death domain protein [K02373]
- FZD5 (101546854): frizzled-5 [K02375]
- FZD6 (101548121): frizzled-6 [K02376]
- FZD7 (101544647): frizzled-7 [K02432]
- FZD1 (101547645): frizzled-1 [K02432]
- NFKB1 (101549580): nuclear factor NF-kappa-B p105 subunit [K02580]
- PRKCA (101551961): protein kinase C alpha type [K02677; EC 2.7.11.13]
- PSMA1 (101554859): proteasome subunit alpha type-1 [K02725; EC 3.4.25.1]
- PSMA2 (101553626): proteasome subunit alpha type-2 [K02726; EC 3.4.25.1]
- PSMA3 (101547823): proteasome subunit alpha type-3 isoform X1 [K02727; EC 3.4.25.1]
- 101552218: proteasome subunit alpha type-3 [K02727; EC 3.4.25.1]
- PSMA4 (101549909): proteasome subunit alpha type-4 isoform X1 [K02728; EC 3.4.25.1]
- PSMA5 (101543171): proteasome subunit alpha type-5 [K02729; EC 3.4.25.1]
- PSMA6 (101545231): proteasome subunit alpha type-6 [K02730; EC 3.4.25.1]
- PSMA8 (101546882): proteasome subunit alpha type-7-like [K02731; EC 3.4.25.1]
- PSMA7 (101550463): proteasome subunit alpha type-7 [K02731; EC 3.4.25.1]
- PSMB1 (101548698): proteasome subunit beta type-1 [K02732; EC 3.4.25.1]
- PSMB2 (101559157): proteasome subunit beta type-2 [K02734; EC 3.4.25.1]
- PSMB3 (101559049): proteasome subunit beta type-3 [K02735; EC 3.4.25.1]
- PSMB4 (101557828): proteasome subunit beta type-4 [K02736; EC 3.4.25.1]
- PSMB5 (101549106): proteasome subunit beta type-5 [K02737; EC 3.4.25.1]
- PSMB6 (101550223): proteasome subunit beta type-6 [K02738; EC 3.4.25.1]
- PSMB7 (101548680): proteasome subunit beta type-7 [K02739; EC 3.4.25.1]
- 101556230: LOW QUALITY PROTEIN: proteasome subunit beta type-7-like [K02739; EC 3.4.25.1]
- HRAS (101546777): GTPase HRas [K02833]
- FZD9 (101544648): frizzled-9 [K02842]
- FZD10 (101556629): frizzled-10 [K02842]
- UBC (101536941): polyubiquitin-C [K02927]
- UBA52 (101539364): ubiquitin-60S ribosomal protein L40 [K02927]
- RPS27A (101538261): ubiquitin-40S ribosomal protein S27a [K02977]
- 101552443: ubiquitin-like [K02977]
- 101558944: ubiquitin-40S ribosomal protein S27a-like [K02977]
- PSMD2 (101547474): 26S proteasome regulatory subunit N1 [K03028]
- 101543824: 26S proteasome regulatory subunit N10 [K03029]
- PSMD4 (101556293): 26S proteasome regulatory subunit N10 [K03029]
- PSMD14 (101557432): 26S proteasome non-ATPase regulatory subunit 14 [K03030]
- PSMD8 (101548623): 26S proteasome regulatory subunit N12 [K03031]
- PSMD1 (101547328): 26S proteasome regulatory subunit N2 [K03032]
- PSMD3 (101542042): 26S proteasome regulatory subunit N3 [K03033]
- 105943520: 26S proteasome regulatory subunit N3 [K03033]
- PSMD12 (101543777): 26S proteasome regulatory subunit N5 [K03035]
- PSMD11 (101543649): 26S proteasome regulatory subunit N6 [K03036]
- PSMD6 (101554952): 26S proteasome regulatory subunit N7 [K03037]
- PSMD7 (101544046): 26S proteasome regulatory subunit N8 [K03038]
- PSMD13 (101551006): 26S proteasome regulatory subunit N9 [K03039]
- PSMC2 (101543084): 26S proteasome regulatory subunit T1 [K03061]
- PSMC1 (101553691): 26S proteasome regulatory subunit T2 [K03062]
- PSMC4 (101537420): 26S proteasome regulatory subunit T3 [K03063]
- 101550826: 26S proteasome regulatory subunit T3 [K03063]
- PSMC6 (101538687): 26S proteasome regulatory subunit T4 [K03064]
- PSMC3 (101549230): 26S proteasome regulatory subunit T5 [K03065]
- PSMC5 (101554162): 26S proteasome regulatory subunit T6 [K03066]
- 101559116: 26S proteasome regulatory subunit T6 [K03066]
- LRP6 (101545951): low-density lipoprotein receptor-related protein 6 [K03068]
- LRP5 (101555586): low-density lipoprotein receptor-related protein 5 [K03068]
- GSK3B (101536841): glycogen synthase kinase-3 beta isoform X1 [K03083; EC 2.7.11.26]
- CSNK2A1 (101537742): casein kinase II subunit alpha isoform X1 [K03097; EC 2.7.11.1]
- CSNK2A2 (101540259): casein kinase II subunit alpha' [K03097; EC 2.7.11.1]
- 101542574: proteoglycan 4-like [K03097; EC 2.7.11.1]
- 101547226: casein kinase II subunit alpha-like [K03097; EC 2.7.11.1]
- 101548825: casein kinase II subunit alpha-like [K03097; EC 2.7.11.1]
- 101555436: casein kinase II subunit alpha-like [K03097; EC 2.7.11.1]
- 101556224: casein kinase II subunit alpha-like [K03097; EC 2.7.11.1]
- 101556498: casein kinase II subunit alpha-like [K03097; EC 2.7.11.1]
- 101556699: casein kinase II subunit alpha-like [K03097; EC 2.7.11.1]
- 101556764: casein kinase II subunit alpha-like [K03097; EC 2.7.11.1]
- 101557030: casein kinase II subunit alpha-like [K03097; EC 2.7.11.1]
- CSNK2B (101538312): casein kinase II subunit beta [K03115]
- TNF (101558664): tumor necrosis factor [K03156]
- TNFRSF1A (101541261): tumor necrosis factor receptor superfamily member 1A [K03158]
- TRAF2 (101550002): TNF receptor-associated factor 2 [K03173; EC 2.3.2.27]
- UBA1 (101556988): ubiquitin-like modifier-activating enzyme 1 [K03178; EC 6.2.1.45]
- WNT1 (101557092): proto-oncogene Wnt-1 [K03209]
- EIF2S1 (101552557): eukaryotic translation initiation factor 2 subunit 1 [K03237]
- 101555179: eukaryotic translation initiation factor 2 subunit 1-like [K03237]
- CAT (101538893): catalase [K03781; EC 1.11.1.6]
- CAPN2 (101557601): calpain-2 catalytic subunit [K03853; EC 3.4.22.53]
- NDUFS1 (101550285): NADH-ubiquinone oxidoreductase 75 kDa subunit, mitochondrial isoform X1 [K03934; EC 7.1.1.2]
- NDUFS2 (101558708): NADH dehydrogenase [ubiquinone] iron-sulfur protein 2, mitochondrial [K03935; EC 7.1.1.2]
- NDUFS3 (101550024): NADH dehydrogenase [ubiquinone] iron-sulfur protein 3, mitochondrial [K03936; EC 7.1.1.2]
- NDUFS4 (101552276): NADH dehydrogenase [ubiquinone] iron-sulfur protein 4, mitochondrial [K03937]
- NDUFS5 (101551320): NADH dehydrogenase [ubiquinone] iron-sulfur protein 5 [K03938]
- NDUFS6 (101540006): NADH dehydrogenase [ubiquinone] iron-sulfur protein 6, mitochondrial [K03939]
- 101541168: NADH dehydrogenase [ubiquinone] iron-sulfur protein 6, mitochondrial-like [K03939]
- NDUFS7 (101559074): NADH dehydrogenase [ubiquinone] iron-sulfur protein 7, mitochondrial [K03940; EC 7.1.1.2]
- NDUFS8 (101553637): NADH dehydrogenase [ubiquinone] iron-sulfur protein 8, mitochondrial [K03941; EC 7.1.1.2]
- NDUFV1 (101552131): NADH dehydrogenase [ubiquinone] flavoprotein 1, mitochondrial isoform X1 [K03942; EC 7.1.1.2]
- NDUFV2 (101558520): NADH dehydrogenase [ubiquinone] flavoprotein 2, mitochondrial [K03943; EC 7.1.1.2]
- NDUFV3 (101540968): NADH dehydrogenase (ubiquinone) flavoprotein 3 [K03944]
- NDUFA2 (101551755): NADH dehydrogenase [ubiquinone] 1 alpha subcomplex subunit 2 [K03946]
- NDUFA3 (101543334): NADH dehydrogenase [ubiquinone] 1 alpha subcomplex subunit 3 [K03947]

This pathway is Pathways of neurodegeneration - multiple diseases - Sorex araneus (European shrew).
KEGG pathway sara05022
Class: Human Diseases > Neurodegenerative disease
